Phosphatidylcholine biosynthesis in Centropus bengalensis

Class: Phospholipid metabolism. Proteins placed by automatic annotation (unreviewed entries).

Sub-pathway: phosphatidylcholine from phosphocholine
Step 1 of 2: choline-phosphate cytidylyltransferase (EC 2.7.7.15). Genes: Pcyt1b (CENBEN_R12298, A0A852LNL9), Pcyt1a (CENBEN_R10711, A0A852LVN0)
  phosphocholine + CTP + H(+) = CDP-choline + diphosphate [RHEA:18997]

Not placed at a step:
Member. Genes: Pemt (CENBEN_R07887, A0A852LZ68)
  1,2-di-(9Z,12Z-octadecadienoyl)-sn-glycero-3-phospho-N-methylethanolamine + S-adenosyl-L-methionine = 1,2-di-(9Z,12Z-octadecadienoyl)-sn-glycero-3-phospho-N,N-dimethylethanolamine + S-adenosyl-L-homocysteine + H(+) [RHEA:70743]
  1,2-di-(9Z-octadecenoyl)-sn-glycero-3-phospho-N-methylethanolamine + S-adenosyl-L-methionine = 1,2-di-(9Z-octadecenoyl)-sn-glycero-3-phospho-N,N-dimethylethanolamine + S-adenosyl-L-homocysteine + H(+) [RHEA:46112]
  1,2-di-(9Z-octadecenoyl)-sn-glycero-3-phosphoethanolamine + S-adenosyl-L-methionine = 1,2-di-(9Z-octadecenoyl)-sn-glycero-3-phospho-N-methylethanolamine + S-adenosyl-L-homocysteine + H(+) [RHEA:70619]
  1,2-di-(9Z,12Z,15Z-octadecatrienoyl)-sn-glycero-3-phospho-N,N-dimethylethanolamine + S-adenosyl-L-methionine = 1,2-di-(9Z,12Z,15Z-octadecatrienoyl)-sn-glycero-3-phosphocholine + S-adenosyl-L-homocysteine + H(+) [RHEA:70759]
  1-hexadecanoyl-2-(4Z,7Z,10Z,13Z,16Z,19Z-docosahexaenoyl)-sn-glycero-3-phosphoethanolamine + S-adenosyl-L-methionine = 1-hexadecanoyl-2-(4Z,7Z,10Z,13Z,16Z,19Z-docosahexaenoyl)-sn-glycero-3-phospho-N-methylethanolamine + S-adenosyl-L-homocysteine + H(+) [RHEA:70763]
  1-hexadecanoyl-2-(4Z,7Z,10Z,13Z,16Z,19Z-docosahexaenoyl)-sn-glycero-3-phospho-N,N-dimethylethanolamine + S-adenosyl-L-methionine = 1-hexadecanoyl-2-(4Z,7Z,10Z,13Z,16Z,19Z-docosahexaenoyl)-sn-glycero-3-phosphocholine + S-adenosyl-L-homocysteine + H(+) [RHEA:70771]
  1,2-di-(9Z,12Z-octadecadienoyl)-sn-glycero-3-phosphoethanolamine + S-adenosyl-L-methionine = 1,2-di-(9Z,12Z-octadecadienoyl)-sn-glycero-3-phospho-N-methylethanolamine + S-adenosyl-L-homocysteine + H(+) [RHEA:70739]
  1,2-di-(9Z,12Z-octadecadienoyl)-sn-glycero-3-phospho-N,N-dimethylethanolamine + S-adenosyl-L-methionine = 1,2-di-(9Z,12Z-octadecadienoyl)-sn-glycero-3-phosphocholine + S-adenosyl-L-homocysteine + H(+) [RHEA:70747]
  1-hexadecanoyl-2-(4Z,7Z,10Z,13Z,16Z,19Z-docosahexaenoyl)-sn-glycero-3-phospho-N-methylethanolamine + S-adenosyl-L-methionine = 1-hexadecanoyl-2-(4Z,7Z,10Z,13Z,16Z,19Z-docosahexaenoyl)-sn-glycero-3-phospho-N,N-dimethylethanolamine + S-adenosyl-L-homocysteine + H(+) [RHEA:70767]
  1,2-di-(9Z,12Z,15Z-octadecatrienoyl)-sn-glycero-3-phospho-N-methylethanolamine + S-adenosyl-L-methionine = 1,2-di-(9Z,12Z,15Z-octadecatrienoyl)-sn-glycero-3-phospho-N,N-dimethylethanolamine + S-adenosyl-L-homocysteine + H(+) [RHEA:70755]
  1,2-di-(9Z-octadecenoyl)-sn-glycero-3-phospho-N,N-dimethylethanolamine + S-adenosyl-L-methionine = 1,2-di-(9Z-octadecenoyl)-sn-glycero-3-phosphocholine + S-adenosyl-L-homocysteine + H(+) [RHEA:70623]
  1,2-di-(9Z,12Z,15Z-octadecatrienoyl)-sn-glycero-3-phosphoethanolamine + S-adenosyl-L-methionine = 1,2-di-(9Z,12Z,15Z-octadecatrienoyl)-sn-glycero-3-phospho-N-methylethanolamine + S-adenosyl-L-homocysteine + H(+) [RHEA:70751]
